Organism: Edaphobacter modestus. Proteins placed by automatic annotation (unreviewed entries).

Sub-pathway: L-serine from 3-phospho-D-glycerate
Step 1 of 3: phosphoglycerate dehydrogenase (EC 1.1.1.95); 2-oxoglutarate reductase (EC 1.1.1.399). Genes: BDD14_2976 (A0A4Q7YWH8)
  (2R)-3-phosphoglycerate + NAD(+) = 3-phosphooxypyruvate + NADH + H(+) [RHEA:12641]
  (R)-2-hydroxyglutarate + NAD(+) = 2-oxoglutarate + NADH + H(+) [RHEA:49612]

Pathway: L-serine biosynthesis (amino-acid biosynthesis) in Edaphobacter modestus.
